One subsystem of EMBL GEMs Streptomyces thermoautotrophicus UBT1, a genome-scale metabolic model of Streptomyces thermoautotrophicus UBT1: 4 reactions and 2 genes.
The model file names no subsystems; reactions are grouped by the subsystem or pathway that their identifiers have in BiGG, VMH, KEGG or MetaCyc, so a group may be only a fragment of its pathway.

- 3-Dehydroshikimate -> H2O + 3,4-Dihydroxybenzoate in the cytosol. Dehydroshikimate dehydratase (EC 4.2.1.118), no gene assigned.
- O2 + 3,4-Dihydroxybenzoate -> 2 H+ + Cis,cis-Butadiene-1,2,4-tricarboxylate in the cytosol. Protocatechuate 3 4 dioxygenase (EC 1.13.11.3), no gene assigned.
- H+ + Cis,cis-Butadiene-1,2,4-tricarboxylate -> 4-Carboxymuconolactone in the cytosol. MUCCY kt (EC 5.5.1.2), encoded by WP_066887187.1.
- H2O + 5-Oxo-4,5-dihydrofuran-2-acetate -> H+ + 3-Oxoadipate in the cytosol. 3-oxoadipate enol-lactone hydrolase (EC 3.1.1.24), encoded by WP_067069597.1.

Subsystem: Aromatic Compounds Degradation, B Ketoadipate pathway